MapMan bin: Cell wall organisation > pectin > rhamnogalacturonan I > modification and degradation > alpha-L-arabinofuranosidase activities > bifunctional alpha-L-arabinofuranosidase and beta-D-xylosidase (ASD)
Species: Glycine max
Database: MapMan bin assignment (MapMan store resource 533)
Identifier: 21.3.2.2.4.1
Parent bin: Cell wall organisation > pectin > rhamnogalacturonan I > modification and degradation > alpha-L-arabinofuranosidase activities

Genes assigned to this bin (9):
glyma.19g122000 glyma.19g124700 LOC100780771 LOC100787207 LOC100787734 LOC100802745 LOC100806458 LOC100812156 LOC100812703
